Nucleotide-sugar metabolism in Escherichia coli O139:H28 str. E24377A

Class: Carbohydrate metabolism. Proteins placed by automatic annotation (unreviewed entries).

Member: UTP--glucose-1-phosphate uridylyltransferase (EC 2.7.7.9). Genes: galF (EcE24377A_2334, A7ZNL5)
  alpha-D-glucose 1-phosphate + UTP + H(+) = UDP-alpha-D-glucose + diphosphate [RHEA:19889]
